Phenylalanine metabolism - Zobellia laminariae
KEGG pathway zla00360
Organism: Zobellia laminariae (Prokaryotes > Bacteria > Bacteroidota > Zobellia)
The steps and any description are KEGG's general ones. This genome's genes are matched to them by orthology.
Only part of this genome's gene assignments is listed here.
Class: Metabolism > Amino acid metabolism

Reactions:
- trans-Cinnamate => cis-3-(3-Carboxyethenyl)-3,5-cyclohexadiene-1,2-diol. trans-Cinnamate + Oxygen + NADH + H+ <=> cis-3-(3-Carboxyethenyl)-3,5-cyclohexadiene-1,2-diol + NAD+ (R06783, EC 1.14.12.19). Catalysed by 3-phenylpropionate/trans-cinnamate dioxygenase ferredoxin reductase component: Q5W13_17835.
- Phenylacetic acid => Phenylacetyl-CoA. ATP + Phenylacetic acid + CoA <=> AMP + Diphosphate + Phenylacetyl-CoA (R02539, EC 6.2.1.30). Catalysed by phenylacetate-CoA ligase: Q5W13_10200.
- (3S)-3-Hydroxyadipyl-CoA => 3-Oxoadipyl-CoA. (3S)-3-Hydroxyadipyl-CoA + NAD+ <=> 3-Oxoadipyl-CoA + NADH + H+ (R06941, EC 1.1.1.157). Catalysed by 3-hydroxybutyryl-CoA dehydrogenase: Q5W13_17410.
- Phenylpropanoate => cis-3-(Carboxy-ethyl)-3,5-cyclo-hexadiene-1,2-diol. Phenylpropanoate + Oxygen + NADH + H+ <=> cis-3-(Carboxy-ethyl)-3,5-cyclo-hexadiene-1,2-diol + NAD+ (R06782, EC 1.14.12.19). Catalysed by 3-phenylpropionate/trans-cinnamate dioxygenase ferredoxin reductase component: Q5W13_17835.
- Phenylpyruvate <=> L-Phenylalanine. L-Phenylalanine + 2-Oxoglutarate <=> Phenylpyruvate + L-Glutamate (R00694, EC 2.6.1.1, 2.6.1.9). Catalysed by aspartate aminotransferase: Q5W13_03325, Q5W13_03630; histidinol-phosphate aminotransferase: Q5W13_14340, hisC (Q5W13_21345).
- 2-Phenylacetamide => Phenylacetic acid. 2-Phenylacetamide + H2O <=> Phenylacetic acid + Ammonia (R02540, EC 3.5.1.4). Catalysed by amidase: Q5W13_06270.
